EMBL GEMs Levyella massiliensis 9403326: Threonine and Lysine Metabolism
Organism: Levyella massiliensis 9403326
10 reactions and 8 genes.
The model file names no subsystems; reactions are grouped by the subsystem or pathway that their identifiers have in BiGG, VMH, KEGG or MetaCyc, so a group may be only a fragment of its pathway.

1. Aspartate kinase, EC 2.7.2.4
   L-Aspartate + ATP ⇌ 4-Phospho-L-aspartate + ADP  (cytosol)
   Genes: WP_019189748.1

2. Aspartate-semialdehyde dehydrogenase, EC 1.2.1.11
   L-Aspartate 4-semialdehyde + NADP+ + Phosphate ⇌ 4-Phospho-L-aspartate + H+ + NADPH  (cytosol)
   Genes: WP_019189749.1

3. L-allo-threonine dehydrogenase, EC 1.1.1.381
   L-Allo-threonine + NADP+ ⇌ L-2-Amino-3-oxobutanoate + H+ + NADPH  (cytosol)
   Genes: WP_019189691.1

4. Homoserine dehydrogenase (NADPH), EC 1.1.1.3
   L-Homoserine + NADP+ ⇌ L-Aspartate 4-semialdehyde + H+ + NADPH  (cytosol)
   Genes: WP_019189750.1

5. Homoserine kinase, EC 2.7.1.39
   ATP + L-Homoserine → ADP + H+ + O-Phospho-L-homoserine  (cytosol)
   Genes: WP_019189752.1

6. Threonine synthase, EC 4.2.3.1
   H2O + O-Phospho-L-homoserine → Phosphate + L-Threonine  (cytosol)
   Genes: WP_019189751.1

7. Lysine decarboxylase, EC 4.1.1.18
   H+ + L-Lysine → 1,5-Diaminopentane + CO2  (cytosol)
   Genes: WP_019189768.1

8. Succinyl-diaminopimelate desuccinylase, EC 3.5.1.18
   H2O + N-Succinyl-LL-2,6-diaminoheptanedioate → LL-2,6-Diaminoheptanedioate + Succinate  (cytosol)

9. Succinyldiaminopimelate transaminase, EC 2.6.1.17
   2-Oxoglutarate + N-Succinyl-LL-2,6-diaminoheptanedioate ⇌ L-Glutamate + N-Succinyl-2-L-amino-6-oxoheptanedioate  (cytosol)

10. Tetrahydrodipicolinate succinylase, EC 2.3.1.117
   H2O + Succinyl-CoA + 2,3,4,5-Tetrahydrodipicolinate → CoA + N-Succinyl-2-L-amino-6-oxoheptanedioate  (cytosol)
   Genes: WP_019190488.1

Genes: WP_019189749.1, WP_019189748.1, WP_019189691.1, WP_019189750.1, WP_019189752.1, WP_019189768.1, WP_019190488.1, WP_019189751.1